Glycosphingolipid biosynthesis-lacto and neolacto series in Homo sapiens
Subsystem of HepG2 (ecModels, cell_lines), a genome-scale metabolic model of Homo sapiens. It holds 17 reactions and 13 genes.

1. Lactosylceramide 1, 3-N-Acetyl-Beta-D-Glucosaminyltransferase (HMR_0859), EC 2.4.1.206
   LacCer pool + UDP-N-acetylglucosamine -> lc3Cer + UDP  (cytosol)
   Genes: B3GNT5

2. HMR 0875 (HMR_0875), EC 2.4.1.-
   lc3Cer + UDP-galactose -> paragloboside + UDP  (cytosol)
   Genes: B4GALT1 or B4GALT2 or B4GALT4 or B4GALT3

3. Neolactotetraosylceramide Alpha-2, 3-Sialyltransferase (HMR_0876), EC 2.4.99.10
   CMP-N-acetylneuraminate + paragloboside -> CMP + sialyl-3-paragloboside  (cytosol)
   Genes: ST3GAL6

4. N-Acetyllactosaminide Beta-1, 3-N-Acetylglucosaminyltransferase (HMR_0889), EC 2.4.1.149, 2.4.1.-
   paragloboside + UDP-N-acetylglucosamine -> nLc5Cer + UDP  (cytosol)
   Genes: B3GNT2 or B4GAT1 or B3GNT3

5. HMR 0890 (HMR_0890), EC 2.4.1.-
   nLc5Cer + UDP-galactose -> nLc6Cer + UDP  (cytosol)
   Genes: B4GALT1 or B4GALT2 or B4GALT4 or B4GALT3

6. HMR_0891, EC 2.4.1.149, 2.4.1.-
   nLc6Cer + UDP-N-acetylglucosamine -> nLc7Cer + UDP  (cytosol)
   Genes: B3GNT2 or B4GAT1 or B3GNT3

7. HMR_0892, EC 2.4.1.-
   nLc7Cer + UDP-galactose -> nLc8Cer + UDP  (cytosol)

8. HMR_0893, EC 2.4.1.152, 2.4.1.65, 2.4.1.-
   GDP-L-fucose + nLc8Cer -> G00084 + GDP  (cytosol)
   Genes: FUT6

9. HMR_0894, EC 2.4.1.152, 2.4.1.65, 2.4.1.-
   G00084 + GDP-L-fucose -> G00085 + GDP  (cytosol)
   Genes: FUT6

10. HMR_0895, EC 2.4.1.152, 2.4.1.65, 2.4.1.-
   G00085 + GDP-L-fucose -> G00086 + GDP  (cytosol)
   Genes: FUT6

11. HMR_0898, EC 2.4.1.69
   GDP-L-fucose + nLc6Cer -> GDP + VI2Fuc-nLc6  (cytosol)
   Genes: FUT1 or FUT2

12. HMR_0899, EC 2.4.1.152, 2.4.1.65, 2.4.1.-
   GDP-L-fucose + VI2Fuc-nLc6 -> G00081 + GDP  (cytosol)
   Genes: FUT6

13. HMR_0900, EC 2.4.1.152, 2.4.1.65, 2.4.1.-
   G00081 + GDP-L-fucose -> G00082 + GDP  (cytosol)
   Genes: FUT6

14. HMR 0906 (HMR_0906), EC 2.4.1.150
   nLc6Cer + UDP-N-acetylglucosamine -> G00077 + UDP  (cytosol)
   Genes: GCNT2

15. HMR 0910 (HMR_0910), EC 2.4.99.10
   CMP-N-acetylneuraminate + nLc6Cer -> CMP + VI3NeuAc-nLc6Cer  (cytosol)
   Genes: ST3GAL6

16. 4-Galactosyl-N-Acetylglucosaminide 3-Alpha-L-Fucosyltransferase (HMR_0911), EC 2.4.1.152, 2.4.1.65, 2.4.1.-
   GDP-L-fucose + nLc6Cer -> GDP + III3Fuc-nLc6Cer  (cytosol)
   Genes: FUT6

17. 3-Galactosyl-N-Acetylglucosaminide 4-Alpha-L-Fucosyltransferase (HMR_0873), EC 2.4.1.65
   G00040 + GDP <-> GDP-L-fucose + type I B glycolipid  (cytosol)
   Genes: FUT6